Spermidine biosynthesis in Kineococcus xinjiangensis

Class: Amine and polyamine biosynthesis. Proteins placed by automatic annotation (unreviewed entries).

Sub-pathway: spermidine from putrescine
Step 1 of 1: spermidine synthase (EC 2.5.1.16). Genes: speE (CLV92_10681, A0A2S6IM95)
  S-adenosyl 3-(methylsulfanyl)propylamine + putrescine = S-methyl-5'-thioadenosine + spermidine + H(+) [RHEA:12721]
